Threonine biosynthesis in Azorhizobium caulinodans ORS 571

Genome GCF_000010525.1 (Alphaproteobacteria); 2 of 3 orthologous groups present.

- SrkA, Homoserine kinase (COG2334; EC 2.7.1.39): AZC_RS07555 (WP_012169995.1, 321 aa), AZC_RS14005 (WP_081433992.1, 327 aa)
  L-homoserine + ATP = O-phospho-L-homoserine + ADP + H(+)
- ThrC, Threonine synthase (COG0498; EC 4.2.3.1): AZC_RS11590 (WP_012170766.1, 470 aa)
  O-phospho-L-homoserine + H2O = L-threonine + phosphate
Not found in this genome: ThrB (COG0083)
